Basal transcription factors - Cohnella candida
KEGG pathway coh03022
Organism: Cohnella candida (Prokaryotes > Bacteria > Bacilli > Cohnella)
Genes are placed on KEGG's reference pathway by orthology. The organism may not use every step.
Class: Genetic Information Processing > Transcription

## Genes
  EAV92_04485: helicase [K10843; EC 5.6.2.4]
  EAV92_18015: ATP-dependent DNA helicase [K10844; EC 5.6.2.3]
